Organism: Chryseobacterium panacisoli. Proteins placed by automatic annotation (unreviewed entries).

Sub-pathway: 2-dehydro-3-deoxy-D-gluconate from pectin
Step 1 of 5: pectinesterase (EC 3.1.1.11). Genes: FW781_04435 (A0A5D8ZWN1), FW781_04475 (A0A5D8ZXX8)
  [(1->4)-alpha-D-galacturonosyl methyl ester](n) + n H2O = [(1->4)-alpha-D-galacturonosyl](n) + n methanol + n H(+) [RHEA:22380]
Step 4 of 5: 5-dehydro-4-deoxy-D-glucuronate isomerase (EC 5.3.1.17). Genes: kduI (FW781_04420, A0A5D8ZXW5)
  5-dehydro-4-deoxy-D-glucuronate = 3-deoxy-D-glycero-2,5-hexodiulosonate [RHEA:23896]

Pathway: pectin degradation (glycan metabolism) in Chryseobacterium panacisoli.
